Ascorbate and aldarate metabolism - Sphingobium phenoxybenzoativorans
KEGG pathway spph00053
Organism: Sphingobium phenoxybenzoativorans (Prokaryotes > Bacteria > Alphaproteobacteria > Sphingobium)
Genes are placed on KEGG's reference pathway by orthology. The organism may not use every step.
Only part of this genome's gene assignments is listed here.
Class: Metabolism > Carbohydrate metabolism

[UDP-GlcA/GalA biosynthesis, UDP-Glc => UDP-GlcA => UDP-GalA (module M00999, complete in this genome)]
1. UDP-glucose => UDP-glucuronate. UDP-glucose + H2O + 2 NAD+ <=> UDP-glucuronate + 2 NADH + 2 H+ (R00286, EC 1.1.1.22). Catalysed by UDPglucose 6-dehydrogenase: KFK14_15105, KFK14_22445.
2. UDP-glucuronate <=> UDP-D-galacturonate (R01385, EC 5.1.3.6). Catalysed by UDP-glucuronate 4-epimerase: KFK14_14710, KFK14_22425.

[Further reactions]
* L-Gulonate <=> L-Gulono-1,4-lactone. L-Gulono-1,4-lactone + H2O <=> L-Gulonate (R02933, EC 3.1.1.17). Catalysed by gluconolactonase: KFK14_05265, KFK14_06020, KFK14_10935.
* L-Galactose => L-Galactono-1,4-lactone. L-Galactose + NAD+ <=> L-Galactono-1,4-lactone + NADH + H+ (R07675, EC 1.1.1.122). Catalysed by D-threo-aldose 1-dehydrogenase: KFK14_05160.
* D-Glucuronolactone <=> D-Glucarate. D-Glucuronolactone + NAD+ + 2 H2O <=> D-Glucarate + NADH + H+ (R02957, EC 1.2.1.3). Catalysed by aldehyde dehydrogenase (NAD+): KFK14_04675, KFK14_18895.
* 2,5-Dioxopentanoate <=> 2-Oxoglutarate. 2,5-Dioxopentanoate + NADP+ + H2O <=> 2-Oxoglutarate + NADPH + H+ (R00264, EC 1.2.1.3). Catalysed by aldehyde dehydrogenase (NAD+): KFK14_04675, KFK14_18895.
* 5-Dehydro-4-deoxy-D-glucarate <=> 2-Hydroxy-3-oxopropanoate + Pyruvate. 5-Dehydro-4-deoxy-D-glucarate <=> Pyruvate + 2-Hydroxy-3-oxopropanoate (R02754, EC 4.1.2.20). Catalysed by 2-dehydro-3-deoxyglucarate aldolase: KFK14_05950.
* 2-Hydroxy-3-oxopropanoate + Pyruvate <=> 2-Dehydro-3-deoxy-D-glucarate (R03277, EC 4.1.2.20). Catalysed by 2-dehydro-3-deoxyglucarate aldolase: KFK14_05950.

[Modules complete in this genome]
* UDP-GlcA/GalA biosynthesis, UDP-Glc => UDP-GlcA => UDP-GalA (M00999)
